# Glycerolipid metabolism - Legionella geestiana
KEGG pathway lgt00561
Organism: Legionella geestiana (Prokaryotes > Bacteria > other Gammaproteobacteria > Legionella)
Genes are placed on KEGG's reference pathway by orthology. The organism may not use every step.
Class: Metabolism > Lipid metabolism

Reactions
1-Acyl-sn-glycerol 3-phosphate => Phosphatidate. Phosphatidate + CoA <=> 1-Acyl-sn-glycerol 3-phosphate + Acyl-CoA (R02241, EC 2.3.1.51). Catalysed by 1-acyl-sn-glycerol-3-phosphate acyltransferase: E4T54_04170.
Glycerol => sn-Glycerol 3-phosphate. ATP + Glycerol <=> ADP + sn-Glycerol 3-phosphate (R00847, EC 2.7.1.30). Catalysed by glycerol kinase: E4T54_01255.
Acyl phosphate + sn-Glycerol 3-phosphate => 1-Acyl-sn-glycerol 3-phosphate. Acyl phosphate + sn-Glycerol 3-phosphate <=> 1-Acyl-sn-glycerol 3-phosphate + Orthophosphate (R12241, EC 2.3.1.275). Catalysed by acyl phosphate:glycerol-3-phosphate acyltransferase: E4T54_09040.
Glycerol <=> D-Glyceraldehyde. Glycerol + NADP+ <=> D-Glyceraldehyde + NADPH + H+ (R01041, EC 1.1.1.2). Catalysed by alcohol dehydrogenase (NADP+): E4T54_05250.
Acyl-[acyl-carrier protein] => Acyl phosphate. Acyl-[acyl-carrier protein] + Orthophosphate <=> Acyl phosphate + Acyl-carrier protein (R12240, EC 2.3.1.274). Catalysed by phosphate acyltransferase: plsX (E4T54_11485).
